TRNA-queuosine biosynthesis in Psychrobacillus psychrotolerans

Class: tRNA modification. Proteins placed by automatic annotation (unreviewed entries).

Member: preQ1 synthase (EC 1.7.1.13). Genes: queF (SAMN05421670_1809, A0A1I5XZ89)
  7-aminomethyl-7-carbaguanine + 2 NADP(+) = 7-cyano-7-carbaguanine + 2 NADPH + 3 H(+) [RHEA:13409]
Member: tRNA-guanosine(34) preQ1 transglycosylase (EC 2.4.2.29). Genes: tgt (SAMN05421670_2299, A0A1I5YXH6)
  7-aminomethyl-7-carbaguanine + guanosine(34) in tRNA = 7-aminomethyl-7-carbaguanosine(34) in tRNA + guanine [RHEA:24104]
Member: S-adenosylmethionine:tRNA ribosyltransferase-isomerase (EC 2.4.99.17). Genes: queA (SAMN05421670_2298, A0A1I5YWW3)
  7-aminomethyl-7-carbaguanosine(34) in tRNA + S-adenosyl-L-methionine = epoxyqueuosine(34) in tRNA + adenine + L-methionine + 2 H(+) [RHEA:32155]
